A KEGG organism pathway
Organism: Pseudomonas cavernae (Prokaryotes > Bacteria > other Gammaproteobacteria > Pseudomonas)
Derived from the reference map by orthology, which does not show that the pathway is active here.
Only part of this genome's gene assignments is listed here.

[Reaction sequence 1 (genes listed for only part of it)]
(1) Chorismate <=> 4-Hydroxybenzoate. 4-Hydroxybenzoate + Pyruvate <=> Chorismate (R01302, EC 4.1.3.40). Catalysed by chorismate lyase: D3880_21915.
(2) 4-Hydroxybenzoate + all-trans-Polyprenyl diphosphate => 4-Hydroxy-3-polyprenylbenzoate. all-trans-Polyprenyl diphosphate + 4-Hydroxybenzoate <=> 4-Hydroxy-3-polyprenylbenzoate + Diphosphate (R05000, EC 2.5.1.39). Catalysed by 4-hydroxybenzoate polyprenyltransferase: D3880_21920.
(3) 4-Hydroxy-3-polyprenylbenzoate => 2-Polyprenylphenol. 2-Polyprenylphenol + CO2 <=> 4-Hydroxy-3-polyprenylbenzoate (R04985, EC 4.1.1.98). Catalysed by 4-hydroxy-3-polyprenylbenzoate decarboxylase: D3880_21365; flavin prenyltransferase: D3880_19620.
(4) 2-Polyprenylphenol => 2-Polyprenyl-6-hydroxyphenol. 2-Polyprenylphenol + NADPH + H+ + Oxygen <=> 2-Polyprenyl-6-hydroxyphenol + NADP+ + H2O (R08768, EC 1.14.13.240). Catalysed by 2-polyprenylphenol 6-hydroxylase: D3880_21290.
(5) 2-Polyprenyl-6-hydroxyphenol => 2-Polyprenyl-6-methoxyphenol. 2-Polyprenyl-6-hydroxyphenol + S-Adenosyl-L-methionine <=> 2-Polyprenyl-6-methoxyphenol + S-Adenosyl-L-homocysteine (R08769, EC 2.1.1.222). Catalysed by 2-polyprenyl-6-hydroxyphenyl methylase / 3-demethylubiquinone-9 3-methyltransferase: ubiG (D3880_14895).
(6) 2-Polyprenyl-6-methoxyphenol => 2-Methoxy-6-all-trans-polyprenyl-1,4-benzoquinol. Reaction R12658.
(7) 2-Methoxy-6-all-trans-polyprenyl-1,4-benzoquinol => 5-Methoxy-2-methyl-3-(all-trans-polyprenyl)benzene-1,4-diol. S-Adenosyl-L-methionine + 2-Methoxy-6-all-trans-polyprenyl-1,4-benzoquinol <=> S-Adenosyl-L-homocysteine + 5-Methoxy-2-methyl-3-(all-trans-polyprenyl)benzene-1,4-diol (R09737, EC 2.1.1.201). Catalysed by demethylmenaquinone methyltransferase / 2-methoxy-6-polyprenyl-1,4-benzoquinol methylase: ubiE (D3880_20605).
(8) 5-Methoxy-2-methyl-3-(all-trans-polyprenyl)benzene-1,4-diol => 3-Demethylubiquinol. 5-Methoxy-2-methyl-3-(all-trans-polyprenyl)benzene-1,4-diol + Reduced acceptor + Oxygen <=> 3-Demethylubiquinol + Acceptor + H2O (R12067, EC 1.14.99.60). Catalysed by 3-demethoxyubiquinol 3-hydroxylase: coq7 (D3880_02610).
(9) 3-Demethylubiquinol => Ubiquinol. S-Adenosyl-L-methionine + 3-Demethylubiquinol <=> S-Adenosyl-L-homocysteine + Ubiquinol (R12657, EC 2.1.1.64). Catalysed by 2-polyprenyl-6-hydroxyphenyl methylase / 3-demethylubiquinone-9 3-methyltransferase: ubiG.

[Further reactions]
- 1,4-Dihydroxy-2-naphthoyl-CoA => 1,4-Dihydroxy-2-naphthoate. 1,4-Dihydroxy-2-naphthoyl-CoA + H2O <=> 1,4-Dihydroxy-2-naphthoate + CoA (R07262, EC 3.1.2.28). Catalysed by 1,4-dihydroxy-2-naphthoyl-CoA hydrolase: D3880_13870.
- Demethylmenaquinol => Menaquinol. Demethylmenaquinol + S-Adenosyl-L-methionine <=> Menaquinol + S-Adenosyl-L-homocysteine (R09736, EC 2.1.1.163). Catalysed by demethylmenaquinone methyltransferase / 2-methoxy-6-polyprenyl-1,4-benzoquinol methylase: ubiE.
- Phylloquinone => Phylloquinol. Phylloquinone + NADH + H+ <=> Phylloquinol + NAD+ (R03816, EC 1.6.5.2). Catalysed by NAD(P)H dehydrogenase (quinone): D3880_08985, D3880_15045; NAD(P)H dehydrogenase (quinone): D3880_00445, D3880_07110.
- Links 2-Polyprenyl-3-methyl-6-methoxy-1,4-benzoquinone and 2-Polyprenyl-3-methyl-5-hydroxy-6-methoxy-1,4-benzoquinone. 2-Polyprenyl-3-methyl-6-methoxy-1,4-benzoquinone + Reduced acceptor + Oxygen <=> 2-Polyprenyl-3-methyl-5-hydroxy-6-methoxy-1,4-benzoquinone + Acceptor + H2O (R08775, EC 1.14.13.-). Catalysed by 3-demethoxyubiquinol 3-hydroxylase: coq7.
- Menaquinone => Menaquinol. Menaquinone + H+ + NADH <=> Menaquinol + NAD+ (R02964, EC 1.6.5.2). Catalysed by NAD(P)H dehydrogenase (quinone): D3880_08985, D3880_15045; NAD(P)H dehydrogenase (quinone): D3880_00445, D3880_07110.
- 3-(4-Hydroxyphenyl)pyruvate => Homogentisate. 3-(4-Hydroxyphenyl)pyruvate + Oxygen <=> Homogentisate + CO2 (R02521, EC 1.13.11.27). Catalysed by 4-hydroxyphenylpyruvate dioxygenase: hppD (D3880_07605).
- 4-Hydroxybenzoyl-CoA => 4-Hydroxybenzoate. 4-Hydroxybenzoyl-CoA + H2O <=> 4-Hydroxybenzoate + CoA (R01301, EC 3.1.2.23). Catalysed by 4-hydroxybenzoyl-CoA thioesterase: ybgC (D3880_07220).
- 2-Polyprenyl-6-methoxy-1,4-benzoquinone + S-Adenosyl-L-methionine <=> 2-Polyprenyl-3-methyl-6-methoxy-1,4-benzoquinone + S-Adenosyl-L-homocysteine (R08774). Catalysed by demethylmenaquinone methyltransferase / 2-methoxy-6-polyprenyl-1,4-benzoquinol methylase: ubiE.

The pathway described above: Ubiquinone and other terpenoid-quinone biosynthesis - Pseudomonas cavernae
KEGG pathway pcav00130
Class: Metabolism > Metabolism of cofactors and vitamins

[Modules complete in this genome]
- Ubiquinone biosynthesis, prokaryotes, chorismate (+ polyprenyl-PP) => ubiquinol (M00117)
